GDP-L-fucose biosynthesis II (from L-fucose)

Organism: Dianthus caryophyllus
Source: CarnationCyc enzyme list, placed on PMN pathways by enzyme name (computationally predicted pathway/genome database)

Identifier: PWY-6
Synonyms: GDP-L-fucose biosynthesis (salvage pathway)
Pathway class: GDP-sugar Biosynthesis
Evidence in the reference record: author statement, experimental
References: PMID 5704313

Summary (from the reference record of this pathway):
General Information: L-Fucose is an important monosaccharide found in a diverse array of organisms. It is a carbohydrate component of bacterial lipopolysaccharides, mammalian and plant glycoproteins (such as the human antigenic glycoproteins or glycolipids of erythrocyte membranes) and various plant cell wall polysaccharides. It is found in xyloglucans and rhamnogalacturonans I and II. Fucosylation is performed by fucosyltransferases which require the activated form GDP-L-fucose (GDP-Fuc) as the donor substrate. The formation of UDP-Fuc occurs via two routes: a) a salvage pathway leading to the formation of UDP-Fuc from free L-fucose (this pathway), and b) a de novo synthesis route from GDP-D-mannose (GDP-L-fucose biosynthesis I (from GDP-D-mannose)). In plants, biosynthesis of GDP-L-fucose is thought to occur mainly through de novo synthesis. The primary role of the sugar salvage pathways is presumed to be in the recycling of sugars derived from the turnover of macromolecules such as polysaccharides, galactolipids and proteoglycans, which have sugar components. Although the presence of GDP-L-fucose pyrophosphorylase activity in sycamore cell cultures and corn roots has been suggested [PMID 5704313, 646802] no enzyme of this pathway have yet been described in plants.

Steps:
1. L-fucopyranose + ATP => β-L-fucose 1-phosphate + ADP + H+ (EC 2.7.1.52; FUCOKINASE-RXN)
   no enzyme is linked to this step in the database
2. H+ + β-L-fucose 1-phosphate + GTP => GDP-β-L-fucose + diphosphate (EC 2.7.7.30; 2.7.7.30-RXN)
   enzyme: GDP-L-fucose pyrophosphorylase, encoded by DCA26

Genes (1): DCA26
